Organism: Frisingicoccus caecimuris. Proteins placed by automatic annotation (unreviewed entries).

Sub-pathway: dUMP from dCTP (dUTP route)
Step 2 of 2: dUTP diphosphatase (EC 3.6.1.23). Genes: dut (EV212_12117, A0A4R2LFX6)
  dUTP + H2O = dUMP + diphosphate + H(+) [RHEA:10248]

Pathway: dUMP biosynthesis (pyrimidine metabolism) in Frisingicoccus caecimuris.
